Acyl-CoA hydrolysis in Delphinapterus leucas
Subsystem of 9749 (GEMsforTrophicLevels), a genome-scale metabolic model of Delphinapterus leucas. It holds 64 reactions and 6 genes.

reaction | equation | compartment | EC | gene rule | PMID
HMR_0154 | H2O + propanoyl-CoA => CoA + H+ + propanoate | cytosol | 3.1.2.2 | ENSDLEG00000003653 or ACOT6 or LOC111176277 or ACOT7 or ENSDLEG00000011783 | 11013297
HMR_0189 | H2O + lauroyl-CoA => CoA + H+ + lauric acid | cytosol | 3.1.2.2 | ACOT6 or LOC111176277 or ACOT7 or ENSDLEG00000011783 | -
Palmitoyl Coenzyme A Hydrolase | H2O + tridecanoyl-CoA => CoA + H+ + tridecylic acid | cytosol | 3.1.2.2 | ACOT6 or LOC111176277 or ACOT7 or ENSDLEG00000011783 | -
HMR_0197 | H2O + myristoyl-CoA => CoA + H+ + myristic acid | cytosol | 3.1.2.2 | ACOT6 or LOC111176277 or ACOT7 or ENSDLEG00000011783 | -
Palmitoyl Coenzyme A Hydrolase | (9E)-tetradecenoyl-CoA + H2O => (9E)-tetradecenoic acid + CoA + H+ | cytosol | 3.1.2.2 | ACOT6 or LOC111176277 or ACOT7 or ENSDLEG00000011783 | -
Palmitoyl Coenzyme A Hydrolase | (7Z)-tetradecenoyl-CoA + H2O => (7Z)-tetradecenoic acid + CoA + H+ | cytosol | 3.1.2.2 | ACOT6 or LOC111176277 or ACOT7 or ENSDLEG00000011783 | -
Palmitoyl Coenzyme A Hydrolase | 5-tetradecenoyl-CoA + H2O => CoA + H+ + physeteric acid | cytosol | 3.1.2.2 | ACOT6 or LOC111176277 or ACOT7 or ENSDLEG00000011783 | -
Palmitoyl Coenzyme A Hydrolase | H2O + pentadecanoyl-CoA => CoA + H+ + pentadecylic acid | cytosol | 3.1.2.2 | ACOT6 or LOC111176277 or ACOT7 or ENSDLEG00000011783 | -
HMR_0223 | H2O + palmitoyl-CoA => CoA + H+ + palmitate | cytosol | 3.1.2.2 | ACOT6 or LOC111176277 or ACOT7 or ENSDLEG00000011783 | -
HMR_0230 | H2O + palmitoleoyl-CoA => CoA + H+ + palmitolate | cytosol | 3.1.2.2 | ACOT6 or LOC111176277 or ACOT7 or ENSDLEG00000011783 | -
Palmitoyl Coenzyme A Hydrolase | 7-hexadecenoyl-CoA + H2O => 7-palmitoleic acid + CoA + H+ | cytosol | 3.1.2.2 | ACOT6 or LOC111176277 or ACOT7 or ENSDLEG00000011783 | -
Palmitoyl Coenzyme A Hydrolase | H2O + heptadecanoyl-CoA => CoA + H+ + margaric acid | cytosol | 3.1.2.2 | ACOT6 or LOC111176277 or ACOT7 or ENSDLEG00000011783 | -
Palmitoyl Coenzyme A Hydrolase | (10Z)-heptadecenoyl-CoA + H2O => (10Z)-heptadecenoic acid + CoA + H+ | cytosol | 3.1.2.2 | ACOT6 or LOC111176277 or ACOT7 or ENSDLEG00000011783 | -
Palmitoyl Coenzyme A Hydrolase | 9-heptadecenoyl-CoA + H2O => 9-heptadecylenic acid + CoA + H+ | cytosol | 3.1.2.2 | ACOT6 or LOC111176277 or ACOT7 or ENSDLEG00000011783 | -
HMR_0250 | H2O + stearoyl-CoA => CoA + H+ + stearate | cytosol | 3.1.2.2 | ACOT6 or LOC111176277 or ACOT7 or ENSDLEG00000011783 | 10092594, 9153233, 16103133, 16940157, 10578051
Palmitoyl Coenzyme A Hydrolase | (13Z)-octadecenoyl-CoA + H2O => (13Z)-octadecenoic acid + CoA + H+ | cytosol | 3.1.2.2 | ACOT6 or LOC111176277 or ACOT7 or ENSDLEG00000011783 | -
Palmitoyl Coenzyme A Hydrolase | cis-vaccenoyl-CoA + H2O => cis-vaccenic acid + CoA + H+ | cytosol | 3.1.2.2 | ACOT6 or LOC111176277 or ACOT7 or ENSDLEG00000011783 | -
HMR_0264 | H2O + oleoyl-CoA => CoA + H+ + oleate | cytosol | 3.1.2.2 | ACOT6 or LOC111176277 or ACOT7 or ENSDLEG00000011783 | -
Palmitoyl Coenzyme A Hydrolase | (9E)-octadecenoyl-CoA + H2O => CoA + elaidate + H+ | cytosol | 3.1.2.2 | ACOT6 or LOC111176277 or ACOT7 or ENSDLEG00000011783 | -
Palmitoyl Coenzyme A Hydrolase | (7Z)-octadecenoyl-CoA + H2O => (7Z)-octadecenoic acid + CoA + H+ | cytosol | 3.1.2.2 | ACOT6 or LOC111176277 or ACOT7 or ENSDLEG00000011783 | -
Palmitoyl Coenzyme A Hydrolase | (6Z,9Z)-octadecadienoyl-CoA + H2O => (6Z,9Z)-octadecadienoic acid + CoA + H+ | cytosol | 3.1.2.2 | ACOT6 or LOC111176277 or ACOT7 or ENSDLEG00000011783 | -
Palmitoyl Coenzyme A Hydrolase | H2O + nonadecanoyl-CoA => CoA + H+ + nonadecylic acid | cytosol | 3.1.2.2 | ACOT6 or LOC111176277 or ACOT7 or ENSDLEG00000011783 | -
HMR_0284 | eicosanoyl-CoA + H2O => CoA + eicosanoate + H+ | cytosol | 3.1.2.2 | ACOT6 or LOC111176277 or ACOT7 or ENSDLEG00000011783 | 10092594, 9153233, 16103133, 16940157, 10578051
Palmitoyl Coenzyme A Hydrolase | (13Z)-eicosenoyl-CoA + H2O => (13Z)-eicosenoic acid + CoA + H+ | cytosol | 3.1.2.2 | ACOT6 or LOC111176277 or ACOT7 or ENSDLEG00000011783 | -
HMR_0294 | (11Z)-eicosenoyl-CoA + H2O => cis-gondoic acid + CoA + H+ | cytosol | 3.1.2.2 | ACOT6 or LOC111176277 or ACOT7 or ENSDLEG00000011783 | -
Palmitoyl Coenzyme A Hydrolase | 9-eicosenoyl-CoA + H2O => 9-eicosenoic acid + CoA + H+ | cytosol | 3.1.2.2 | ACOT6 or LOC111176277 or ACOT7 or ENSDLEG00000011783 | -
Palmitoyl Coenzyme A Hydrolase | (8Z,11Z)-eicosadienoyl-CoA + H2O => 8,11-eicosadienoic acid + CoA + H+ | cytosol | 3.1.2.2 | ACOT6 or LOC111176277 or ACOT7 or ENSDLEG00000011783 | -
Palmitoyl Coenzyme A Hydrolase | (5Z,8Z,11Z)-eicosatrienoyl-CoA + H2O => CoA + H+ + mead acid | cytosol | 3.1.2.2 | ACOT6 or LOC111176277 or ACOT7 or ENSDLEG00000011783 | -
Palmitoyl Coenzyme A Hydrolase | H2O + heneicosanoyl-CoA => CoA + H+ + henicosanoic acid | cytosol | 3.1.2.2 | ACOT6 or LOC111176277 or ACOT7 or ENSDLEG00000011783 | -
HMR_0314 | docosanoyl-CoA + H2O => behenic acid + CoA + H+ | cytosol | 3.1.2.2 | ACOT6 or LOC111176277 or ACOT7 or ENSDLEG00000011783 | 10092594, 9153233, 16103133, 16940157, 10578051
HMR_0320 | (13Z)-docosenoyl-CoA + H2O => cis-erucic acid + CoA + H+ | cytosol | 3.1.2.2 | ACOT6 or LOC111176277 or ACOT7 or ENSDLEG00000011783 | -
Palmitoyl Coenzyme A Hydrolase | (11Z)-docosenoyl-CoA + H2O => cis-cetoleic acid + CoA + H+ | cytosol | 3.1.2.2 | ACOT6 or LOC111176277 or ACOT7 or ENSDLEG00000011783 | -
Palmitoyl Coenzyme A Hydrolase | H2O + tricosanoyl-CoA => CoA + H+ + tricosanoic acid | cytosol | 3.1.2.2 | ACOT6 or LOC111176277 or ACOT7 or ENSDLEG00000011783 | -
HMR_0332 | H2O + tetracosanoyl-CoA => CoA + H+ + lignocerate | cytosol | 3.1.2.2 | ACOT6 or LOC111176277 or ACOT7 or ENSDLEG00000011783 | 10092594, 9153233, 16103133, 16940157, 10578051
HMR_0338 | (15Z)-tetracosenoyl-CoA + H2O => CoA + H+ + nervonic acid | cytosol | 3.1.2.2 | ACOT6 or LOC111176277 or ACOT7 or ENSDLEG00000011783 | -
HMR_0342 | H2O + hexacosanoyl-CoA => cerotic acid + CoA + H+ | cytosol | 3.1.2.2 | ACOT6 or LOC111176277 or ACOT7 or ENSDLEG00000011783 | -
Palmitoyl Coenzyme A Hydrolase | H2O + hexacosenoyl-CoA => CoA + H+ + ximenic acid | cytosol | 3.1.2.2 | ACOT6 or LOC111176277 or ACOT7 or ENSDLEG00000011783 | -
HMR_0350 | H2O + linolenoyl-CoA => CoA + H+ + linolenate | cytosol | 3.1.2.2 | ACOT6 or LOC111176277 or ACOT7 or ENSDLEG00000011783 | -
Palmitoyl Coenzyme A Hydrolase | (6Z,9Z,12Z,15Z)-octadecatetraenoyl-CoA + H2O => CoA + H+ + stearidonic acid | cytosol | 3.1.2.2 | ACOT6 or LOC111176277 or ACOT7 or ENSDLEG00000011783 | -
Palmitoyl Coenzyme A Hydrolase | (8Z,11Z,14Z,17Z)-eicosatetraenoyl-CoA + H2O => CoA + H+ + omega-3-arachidonic acid | cytosol | 3.1.2.2 | ACOT6 or LOC111176277 or ACOT7 or ENSDLEG00000011783 | -
Palmitoyl Coenzyme A Hydrolase | (5Z,8Z,11Z,14Z,17Z)-eicosapentaenoyl-CoA + H2O => CoA + EPA + H+ | cytosol | 3.1.2.2 | ACOT6 or LOC111176277 or ACOT7 or ENSDLEG00000011783 | -
Palmitoyl Coenzyme A Hydrolase | (7Z,10Z,13Z,16Z,19Z)-docosapentaenoyl-CoA + H2O => CoA + DPA + H+ | cytosol | 3.1.2.2 | ACOT6 or LOC111176277 or ACOT7 or ENSDLEG00000011783 | -
Palmitoyl Coenzyme A Hydrolase | (9Z,12Z,15Z,18Z,21Z)-tetracosapentaenoyl-CoA + H2O => (9Z,12Z,15Z,18Z,21Z)-TPA + CoA + H+ | cytosol | 3.1.2.2 | ACOT6 or LOC111176277 or ACOT7 or ENSDLEG00000011783 | -
Palmitoyl Coenzyme A Hydrolase | (6Z,9Z,12Z,15Z,18Z,21Z)-tetracosahexaenoyl-CoA + H2O => (6Z,9Z,12Z,15Z,18Z,21Z)-THA + CoA + H+ | cytosol | 3.1.2.2 | ACOT6 or LOC111176277 or ACOT7 or ENSDLEG00000011783 | -
Palmitoyl Coenzyme A Hydrolase | (4Z,7Z,10Z,13Z,16Z,19Z)-docosahexaenoyl-CoA + H2O => CoA + DHA + H+ | cytosol | 3.1.2.2 | ACOT6 or LOC111176277 or ACOT7 or ENSDLEG00000011783 | -
Palmitoyl Coenzyme A Hydrolase | (11Z,14Z,17Z)-eicosatrienoyl-CoA + H2O => (11Z,14Z,17Z)-eicosatrienoic acid + CoA + H+ | cytosol | 3.1.2.2 | ACOT6 or LOC111176277 or ACOT7 or ENSDLEG00000011783 | -
Palmitoyl Coenzyme A Hydrolase | 13,16,19-docosatrienoyl-CoA + H2O => 13,16,19-docosatrienoic acid + CoA + H+ | cytosol | 3.1.2.2 | ACOT6 or LOC111176277 or ACOT7 or ENSDLEG00000011783 | -
Palmitoyl Coenzyme A Hydrolase | 10,13,16,19-docosatetraenoyl-CoA + H2O => 10,13,16,19-docosatetraenoic acid + CoA + H+ | cytosol | 3.1.2.2 | ACOT6 or LOC111176277 or ACOT7 or ENSDLEG00000011783 | -
Palmitoyl Coenzyme A Hydrolase | 12,15,18,21-tetracosatetraenoyl-CoA + H2O => 12,15,18,21-tetracosatetraenoic acid + CoA + H+ | cytosol | 3.1.2.2 | ACOT6 or LOC111176277 or ACOT7 or ENSDLEG00000011783 | -
HMR_0398 | H2O + linoleoyl-CoA => CoA + H+ + linoleate | cytosol | 3.1.2.2 | ACOT6 or LOC111176277 or ACOT7 or ENSDLEG00000011783 | -
HMR_0402 | gamma-linolenoyl-CoA + H2O => CoA + gamma-linolenate + H+ | cytosol | 3.1.2.2 | ACOT6 or LOC111176277 or ACOT7 or ENSDLEG00000011783 | -
Palmitoyl Coenzyme A Hydrolase | dihomo-gamma-linolenoyl-CoA + H2O => CoA + dihomo-gamma-linolenate + H+ | cytosol | 3.1.2.2 | ACOT6 or LOC111176277 or ACOT7 or ENSDLEG00000011783 | -
Palmitoyl Coenzyme A Hydrolase | arachidonyl-CoA + H2O => arachidonate + CoA + H+ | cytosol | 3.1.2.2 | ACOT6 or LOC111176277 or ACOT7 or ENSDLEG00000011783 | -
Palmitoyl Coenzyme A Hydrolase | (7Z,10Z,13Z,16Z)-docosatetraenoyl-CoA + H2O => adrenic acid + CoA + H+ | cytosol | 3.1.2.2 | ACOT6 or LOC111176277 or ACOT7 or ENSDLEG00000011783 | -
Palmitoyl Coenzyme A Hydrolase | (9Z,12Z,15Z,18Z)-tetracosatetraenoyl-CoA + H2O => (9Z,12Z,15Z,18Z)-TTA + CoA + H+ | cytosol | 3.1.2.2 | ACOT6 or LOC111176277 or ACOT7 or ENSDLEG00000011783 | -
Palmitoyl Coenzyme A Hydrolase | (6Z,9Z,12Z,15Z,18Z)-tetracosapentaenoyl-CoA + H2O => (6Z,9Z,12Z,15Z,18Z)-TPA + CoA + H+ | cytosol | 3.1.2.2 | ACOT6 or LOC111176277 or ACOT7 or ENSDLEG00000011783 | -
Palmitoyl Coenzyme A Hydrolase | (4Z,7Z,10Z,13Z,16Z)-docosapentaenoyl-CoA + H2O => (4Z,7Z,10Z,13Z,16Z)-DPA + CoA + H+ | cytosol | 3.1.2.2 | ACOT6 or LOC111176277 or ACOT7 or ENSDLEG00000011783 | -
Palmitoyl Coenzyme A Hydrolase | (11Z,14Z)-eicosadienoyl-CoA + H2O => (11Z,14Z)-eicosadienoic acid + CoA + H+ | cytosol | 3.1.2.2 | ACOT6 or LOC111176277 or ACOT7 or ENSDLEG00000011783 | -
Palmitoyl Coenzyme A Hydrolase | (13Z,16Z)-docosadienoyl-CoA + H2O => (13Z,16Z)-docosadienoic acid + CoA + H+ | cytosol | 3.1.2.2 | ACOT6 or LOC111176277 or ACOT7 or ENSDLEG00000011783 | -
Palmitoyl Coenzyme A Hydrolase | 10,13,16-docosatrienoyl-CoA + H2O => 10,13,16-docosatriynoic acid + CoA + H+ | cytosol | 3.1.2.2 | ACOT6 or LOC111176277 or ACOT7 or ENSDLEG00000011783 | -
HMR_3009 | H2O + propanoyl-CoA => CoA + H+ + propanoate | peroxisome | 3.1.2.2 | ACOT6 or LOC111176277 or ACOT7 or ENSDLEG00000011783 | 11013297
Choloyl Coenzyme A Hydrolase | acetyl-CoA + H2O => acetate + CoA + H+ | peroxisome | 3.1.2.27 | ACOT8 | 10092594, 16756494
HMR_3476 | formyl-CoA + H2O => CoA + formate + H+ | peroxisome | - | - | 9166898
HMR_3477 | formyl-CoA + H2O => CoA + formate + H+ | cytosol | - | - | 9166898

Genes: ENSDLEG00000003653, ACOT6, LOC111176277, ACOT7, ENSDLEG00000011783, ACOT8